Chorismate biosynthesis in Agromyces atrinae

Class: Metabolic intermediate biosynthesis. Proteins placed by automatic annotation (unreviewed entries).

Sub-pathway: chorismate from D-erythrose 4-phosphate and phosphoenolpyruvate
Step 1 of 7: 3-deoxy-7-phosphoheptulonate synthase (EC 2.5.1.54). Genes: ESP50_10955 (A0A4Q2M8U9)
  D-erythrose 4-phosphate + phosphoenolpyruvate + H2O = 7-phospho-2-dehydro-3-deoxy-D-arabino-heptonate + phosphate [RHEA:14717]
Step 2 of 7: 3-dehydroquinate synthase (EC 4.2.3.4). Genes: aroB (ESP50_10765, A0A4V1R281)
  7-phospho-2-dehydro-3-deoxy-D-arabino-heptonate = 3-dehydroquinate + phosphate [RHEA:21968]
Step 3 of 7: 3-dehydroquinate dehydratase (EC 4.2.1.10). Genes: aroQ (ESP50_10770, A0A4Q2M4S5)
  3-dehydroquinate = 3-dehydroshikimate + H2O [RHEA:21096]
Step 4 of 7: shikimate dehydrogenase (NADP(+)) (EC 1.1.1.25). Genes: ESP50_08265 (A0A4Q2M6V0)
  shikimate + NADP(+) = 3-dehydroshikimate + NADPH + H(+) [RHEA:17737]
Step 5 of 7: shikimate kinase (EC 2.7.1.71). Genes: aroK (ESP50_10760, A0A4V1R2A0)
  shikimate + ATP = 3-phosphoshikimate + ADP + H(+) [RHEA:13121]
Step 6 of 7: 3-phosphoshikimate 1-carboxyvinyltransferase (EC 2.5.1.19). Genes: aroA (ESP50_05075, A0A4Q2M5A2)
  3-phosphoshikimate + phosphoenolpyruvate = 5-O-(1-carboxyvinyl)-3-phosphoshikimate + phosphate [RHEA:21256]
Step 7 of 7: chorismate synthase (EC 4.2.3.5). Genes: aroC (ESP50_10755, A0A4Q2M2P9)
  5-O-(1-carboxyvinyl)-3-phosphoshikimate = chorismate + phosphate [RHEA:21020]
